# Amino acid metabolism > aspartate group amino acid biosynthesis > aspartate-derived amino acids > aspartate kinase

Organism: Manihot esculenta
Source: MapMan bin assignment (MapMan store resource 540)

Genes assigned to this bin (1):
- LOC110626838 (aspartokinase 2, chloroplastic)

Identifier: 4.2.2.1
Parent bin: Amino acid metabolism > aspartate group amino acid biosynthesis > aspartate-derived amino acids
